A KEGG organism pathway
Organism: Pantoea piersonii (Prokaryotes > Bacteria > Enterobacteria > Pantoea)
Genes are placed on KEGG's reference pathway by orthology. The organism may not use every step.

Reactions
1D-myo-Inositol 3-phosphate => myo-Inositol. 1D-myo-Inositol 3-phosphate + H2O <=> myo-Inositol + Orthophosphate (R01187, EC 3.1.3.25). Catalysed by myo-inositol-1(or 4)-monophosphatase: suhB (N5580_04350), N5580_12000, N5580_13860.
Inositol 1-phosphate => myo-Inositol. Inositol 1-phosphate + H2O <=> myo-Inositol + Orthophosphate (R01185, EC 3.1.3.25). Catalysed by myo-inositol-1(or 4)-monophosphatase: suhB, N5580_12000, N5580_13860.
myo-Inositol <=> 2,4,6/3,5-Pentahydroxycyclohexanone. myo-Inositol + NAD+ <=> 2,4,6/3,5-Pentahydroxycyclohexanone + NADH + H+ (R01183, EC 1.1.1.18). Catalysed by myo-inositol 2-dehydrogenase / D-chiro-inositol 1-dehydrogenase: N5580_00895, N5580_12955, N5580_16495, N5580_20805.
2,4,6/3,5-Pentahydroxycyclohexanone <=> 3D-3,5/4-Trihydroxycyclohexane-1,2-dione. 2,4,6/3,5-Pentahydroxycyclohexanone <=> 3D-3,5/4-Trihydroxycyclohexane-1,2-dione + H2O (R02782, EC 4.2.1.44). Catalysed by inosose dehydratase: iolE (N5580_00890), N5580_16480, iolE (N5580_19075).
3D-3,5/4-Trihydroxycyclohexane-1,2-dione => 5-Deoxy-D-glucuronate. 3D-3,5/4-Trihydroxycyclohexane-1,2-dione + H2O <=> 5-Deoxy-D-glucuronate (R08603, EC 3.7.1.22). Catalysed by 3D-(3,5/4)-trihydroxycyclohexane-1,2-dione acylhydrolase (decyclizing): iolD (N5580_00900).
5-Deoxy-D-glucuronate <=> 2-Deoxy-5-keto-D-gluconic acid (R08503, EC 5.3.1.30). Catalysed by 5-deoxy-glucuronate isomerase: iolB (N5580_00880).
2-Deoxy-5-keto-D-gluconic acid => 2-Deoxy-5-keto-D-gluconic acid 6-phosphate. 2-Deoxy-5-keto-D-gluconic acid + ATP <=> 2-Deoxy-5-keto-D-gluconic acid 6-phosphate + ADP (R05661, EC 2.7.1.92). Catalysed by 5-dehydro-2-deoxygluconokinase: iolC (N5580_00905).
3-Oxopropanoate => Acetyl-CoA. 3-Oxopropanoate + CoA + NAD+ <=> Acetyl-CoA + CO2 + NADH + H+ (R00705, EC 1.2.1.18, 1.2.1.27). Catalysed by malonate-semialdehyde dehydrogenase (acetylating) / methylmalonate-semialdehyde dehydrogenase: N5580_00875, N5580_21510.
3-Oxopropanoate => Acetyl-CoA. 3-Oxopropanoate + CoA + NADP+ <=> Acetyl-CoA + CO2 + NADPH + H+ (R00706, EC 1.2.1.18). Catalysed by malonate-semialdehyde dehydrogenase (acetylating) / methylmalonate-semialdehyde dehydrogenase: N5580_00875, N5580_21510.
Glycerone phosphate => D-Glyceraldehyde 3-phosphate. D-Glyceraldehyde 3-phosphate <=> Glycerone phosphate (R01015, EC 5.3.1.1). Catalysed by triosephosphate isomerase (TIM): tpiA (N5580_17765).
myo-Inositol 4-phosphate => myo-Inositol. myo-Inositol 4-phosphate + H2O <=> myo-Inositol + Orthophosphate (R01186, EC 3.1.3.25). Catalysed by myo-inositol-1(or 4)-monophosphatase: suhB, N5580_12000, N5580_13860.
Phytic acid => Inositol 1,2,3,5,6-pentakisphosphate. Phytic acid + H2O <=> Inositol 1,2,3,5,6-pentakisphosphate + Orthophosphate (R03372, EC 3.1.3.26). Catalysed by 4-phytase / acid phosphatase: N5580_12010.
1D-chiro-Inositol <=> 1-Keto-D-chiro-inositol. 1D-chiro-Inositol + NAD+ <=> 1-Keto-D-chiro-inositol + NADH + H+ (R09951, EC 1.1.1.369). Catalysed by myo-inositol 2-dehydrogenase / D-chiro-inositol 1-dehydrogenase: N5580_00895, N5580_12955, N5580_16495, N5580_20805.
1-Keto-D-chiro-inositol <=> 2,4,6/3,5-Pentahydroxycyclohexanone (R09952, EC 5.3.99.11). Catalysed by 2-keto-myo-inositol isomerase: N5580_00870.

The pathway described above: Inositol phosphate metabolism - Pantoea piersonii
KEGG pathway kpie00562
Class: Metabolism > Carbohydrate metabolism
